Organism: Magnolia biondii
Source: MapMan bin assignment (PLAZA 5.0)

Genes assigned to this bin (1):
- MBI19_g17415_MAGBIO

MapMan bin: Redox homeostasis > thiol-based redox regulation > thioredoxin activities > plastidial thioredoxin (WCRKC)
Identifier: 10.4.3.9
Parent bin: Redox homeostasis > thiol-based redox regulation > thioredoxin activities
